N-acetylmuramate degradation in Acidocella aminolytica 101 = DSM 11237

Class: Amino-sugar metabolism. Proteins placed by automatic annotation (unreviewed entries).

Member: N-acetylmuramic acid 6-phosphate etherase (EC 4.2.1.126). Genes: murQ (Aam_093_011, A0A0D6PJ67)
  N-acetyl-D-muramate 6-phosphate + H2O = N-acetyl-D-glucosamine 6-phosphate + (R)-lactate [RHEA:26410]
